OPUNC02G32270 targets (part 6 of 6)
Oryza punctata, PlantRegMap

Method: promoter scan with the factor's binding motif, no further support

Genes with the motif in their promoter, continued:
OPUNC03G33510, OPUNC03G15190, OPUNC12G09640, OPUNC09G03950, OPUNC03G08130, OPUNC01G06200, OPUNC06G07410, OPUNC03G16360, OPUNC04G13130, OPUNC04G09170, OPUNC11G03090, OPUNC10G12420, OPUNC01G19520, OPUNC11G08120, OPUNC01G35070, OPUNC04G00830, OPUNC07G10300, OPUNC01G08190, OPUNC08G00290, OPUNC02G09260, OPUNC03G24970, OPUNC09G09570, OPUNC05G16940, OPUNC05G04670, OPUNC06G14560,
OPUNC08G02220, OPUNC12G09740, OPUNC08G10590, OPUNC10G09650, OPUNC11G19550, OPUNC04G13660, OPUNC08G12080, OPUNC03G38950, OPUNC03G31770, OPUNC02G01630, OPUNC02G00920, OPUNC07G25700, OPUNC01G32370, OPUNC05G01080, OPUNC05G14770, OPUNC11G09500, OPUNC08G00480, OPUNC08G19960, OPUNC02G06050, OPUNC01G20640, OPUNC01G38060, OPUNC09G07020, OPUNC07G17190, OPUNC04G11890, OPUNC07G19500,
OPUNC10G01800, OPUNC08G17100, OPUNC06G03120, OPUNC11G08990, OPUNC03G25680, OPUNC05G00990, OPUNC10G11740, OPUNC08G17230, OPUNC08G02770, OPUNC02G00240, OPUNC03G18200, OPUNC10G10520, OPUNC03G10730, OPUNC01G08900, EPlOPUG00000001413, OPUNC11G10870, OPUNC02G28020, OPUNC07G03800, OPUNC05G20940, OPUNC05G13960, OPUNC03G15990, OPUNC09G04160, OPUNC06G06750, OPUNC07G13450, OPUNC06G09380,
OPUNC05G16580, OPUNC03G24290, OPUNC06G23700, OPUNC05G10600, OPUNC03G32990, OPUNC11G15560, EPlOPUG00000001512, OPUNC06G12790, OPUNC01G41690, OPUNC02G02270, OPUNC02G02680, OPUNC04G07390, OPUNC12G06680, OPUNC02G33830, OPUNC08G12090, OPUNC11G13670, OPUNC04G17790, OPUNC06G17930, OPUNC04G11450, OPUNC04G15110, OPUNC04G27070, OPUNC02G23420, OPUNC08G10520, OPUNC03G23930, OPUNC04G18220,
OPUNC09G02470, OPUNC01G02680, OPUNC07G07000, OPUNC07G07450, OPUNC02G30400, OPUNC10G09960, OPUNC03G26800, EPlOPUG00000001656, OPUNC09G12330, OPUNC05G04120, OPUNC04G11180, OPUNC08G19840, OPUNC01G01170, EPlOPUG00000004523, OPUNC09G04350, OPUNC04G27650, OPUNC08G10190, OPUNC10G09640, OPUNC08G14020, OPUNC03G19240, OPUNC09G04650, OPUNC11G15640, OPUNC01G16900, OPUNC05G14810, OPUNC02G26130,
OPUNC05G13200, OPUNC11G11210, OPUNC03G03670, OPUNC08G17300, OPUNC05G11740, OPUNC09G06440, OPUNC04G00860, OPUNC02G24960, OPUNC09G16410, OPUNC03G13410, OPUNC08G15160, OPUNC01G05030, OPUNC02G10490, OPUNC06G09470, OPUNC02G12990, OPUNC03G18720, OPUNC03G16720, OPUNC05G03250, OPUNC02G21660, OPUNC08G16260, OPUNC02G25140, OPUNC03G21270, OPUNC11G17130, OPUNC05G17180, OPUNC09G13690,
OPUNC06G09640, OPUNC01G35920, OPUNC02G09970, OPUNC03G30390, OPUNC09G03870, OPUNC05G16120, EPlOPUG00000002511, OPUNC04G18390, OPUNC11G15260, EPlOPUG00000000991, OPUNC12G07690, OPUNC02G10850, OPUNC11G00210, OPUNC09G08270, OPUNC06G04400, OPUNC07G04390, OPUNC03G24770, OPUNC06G05120, OPUNC03G25170, OPUNC04G18070, OPUNC04G06530, OPUNC08G02530, OPUNC03G30550, OPUNC11G10560, OPUNC10G16820,
OPUNC07G14540, OPUNC07G18270, OPUNC07G10820, OPUNC12G00520, OPUNC07G16270, OPUNC01G30600, OPUNC11G05410, OPUNC07G04320, OPUNC03G05210, OPUNC09G13990, EPlOPUG00000003370, OPUNC02G34650, EPlOPUG00000005143, OPUNC03G04920, OPUNC02G07370, OPUNC01G29100, OPUNC12G09630, OPUNC09G15810, OPUNC01G27750, OPUNC02G02850, EPlOPUG00000003507, OPUNC03G21760, OPUNC02G30140, OPUNC07G07420, OPUNC10G13720,
OPUNC05G10820, OPUNC07G06170, OPUNC11G02850, OPUNC04G25570, OPUNC07G04970, OPUNC07G00300, OPUNC03G36860, OPUNC05G22490, OPUNC08G08540, OPUNC02G19680, OPUNC03G10970, OPUNC11G13000, orp1, OPUNC07G18070, OPUNC01G01460, OPUNC01G13410, OPUNC01G00450, OPUNC05G19600, OPUNC01G10280, OPUNC02G04980, OPUNC06G20180, OPUNC02G18540, OPUNC11G05450, EPlOPUG00000001394, OPUNC09G05450,
OPUNC01G33110, OPUNC02G34250, OPUNC08G00700, OPUNC03G37570, OPUNC08G10210, OPUNC02G02160, OPUNC09G12210, OPUNC03G26520, OPUNC05G24420, OPUNC11G02910, OPUNC01G35880, OPUNC04G07780, OPUNC07G10370, OPUNC01G26550, OPUNC03G03540, OPUNC04G13830, OPUNC01G23180, OPUNC12G17930, OPUNC01G35430, EPlOPUG00000000317, OPUNC11G04560, OPUNC01G41970, OPUNC07G04760, OPUNC09G16510, OPUNC01G15530,
OPUNC08G08120, OPUNC12G09290, OPUNC07G09380, OPUNC06G17180, OPUNC03G28200, OPUNC07G07300, OPUNC03G37150, OPUNC07G07840, OPUNC05G23650, OPUNC09G17530, OPUNC06G13310, EPlOPUG00000000441, OPUNC04G25930, OPUNC07G24190, OPUNC01G21530, OPUNC02G30150, OPUNC07G15450, OPUNC01G40330, OPUNC04G16950, OPUNC06G18940, OPUNC01G07890, OPUNC01G43100, OPUNC12G12100, OPUNC06G14720, OPUNC12G07190,
OPUNC11G02050, OPUNC02G22660, OPUNC01G36700, OPUNC01G04100, OPUNC08G13560, OPUNC11G02930, OPUNC10G09090, OPUNC02G11360, OPUNC07G06010, OPUNC11G03340, OPUNC10G01160, OPUNC05G04650, OPUNC05G25020, OPUNC02G20650, OPUNC12G15600, OPUNC06G21760, OPUNC03G18010, OPUNC02G07100, OPUNC01G44510, OPUNC01G43060, OPUNC01G32790, OPUNC12G00340, OPUNC03G11880, OPUNC04G22590, OPUNC01G28890,
OPUNC03G34250, OPUNC03G34160, OPUNC07G03360, OPUNC07G11920, OPUNC05G17970, OPUNC01G13610, OPUNC08G17500, OPUNC04G09760, OPUNC01G15090, OPUNC01G35610, OPUNC06G17700, OPUNC08G12610, OPUNC06G20850, OPUNC11G05520, OPUNC07G08090, OPUNC03G02420, OPUNC12G03760, OPUNC09G04520, OPUNC03G18820, OPUNC12G06870, EPlOPUG00000000306, OPUNC07G21480, OPUNC06G17010, OPUNC06G13630, OPUNC11G00350,
OPUNC12G09200, OPUNC05G11750, OPUNC02G00270, EPlOPUG00000000992, OPUNC01G09020, OPUNC06G19870, OPUNC02G03030, OPUNC10G01900, OPUNC01G22970, OPUNC08G01860, OPUNC03G07120, OPUNC05G19570, OPUNC02G27560, OPUNC12G03140, OPUNC01G06760, OPUNC01G10530, OPUNC11G07550, OPUNC03G35680, OPUNC08G20210, EPlOPUG00000002602, OPUNC10G15280, OPUNC11G04950, OPUNC04G22960, OPUNC05G14280, OPUNC07G21970,
EPlOPUG00000005111, OPUNC06G10140, OPUNC03G00940, OPUNC10G13100, OPUNC09G00580, OPUNC06G06470, OPUNC10G16090, OPUNC09G17320, OPUNC07G25750, OPUNC07G15130, OPUNC06G16740, OPUNC02G29500, OPUNC02G32830, OPUNC04G08620, OPUNC02G33200, OPUNC02G35400, OPUNC12G06220, OPUNC01G19210, OPUNC11G02820, OPUNC02G34760, OPUNC08G14620, OPUNC07G11890, OPUNC02G18030, OPUNC04G28010, OPUNC03G07860,
PURA, OPUNC04G01990, OPUNC03G29430, OPUNC02G05870, OPUNC03G34760, OPUNC08G01500, OPUNC08G13530, OPUNC10G02600, EPlOPUG00000000540, OPUNC07G18680, OPUNC01G43760, OPUNC03G17090, OPUNC09G16350, OPUNC09G15390, OPUNC04G18130, OPUNC01G02030, OPUNC06G20830, OPUNC02G10460, OPUNC07G15240, OPUNC11G04190, OPUNC01G00290, OPUNC01G14460, OPUNC07G03490, OPUNC03G24810, OPUNC03G31410,
OPUNC04G21230, OPUNC08G18590, OPUNC06G12510, OPUNC07G07600, OPUNC04G22120, OPUNC01G35360, OPUNC03G26100, OPUNC06G25540, OPUNC05G06020, OPUNC01G10160, OPUNC03G32060, OPUNC03G36900, OPUNC10G12640, OPUNC03G19980, OPUNC11G07300, OPUNC04G09990, OPUNC03G16660, OPUNC05G11790, OPUNC06G24120, OPUNC01G44610, EPlOPUG00000000930, OPUNC06G24190, EPlOPUG00000000378, OPUNC05G13410, OPUNC12G16840,
OPUNC03G15180, OPUNC01G03540, OPUNC05G15250, OPUNC08G12400, OPUNC01G11020, OPUNC05G01940, OPUNC03G09910, OPUNC03G07110, OPUNC05G23560, OPUNC03G38900, OPUNC04G24140, OPUNC05G22710, OPUNC10G00640, OPUNC12G08580, OPUNC03G12080, OPUNC04G17980, OPUNC05G11400, OPUNC07G00620, OPUNC06G22370, OPUNC01G44240, OPUNC08G05820, OPUNC04G17100, OPUNC07G20180, OPUNC01G07370, OPUNC03G36170,
OPUNC04G12060, OPUNC11G09800, OPUNC04G21870, OPUNC01G03330, OPUNC05G24220, OPUNC05G00660, OPUNC02G06560, OPUNC02G32240, OPUNC04G10280, OPUNC02G02940, OPUNC03G37040, OPUNC07G05780, OPUNC07G09910, OPUNC09G00510, OPUNC02G04010, OPUNC10G11010, OPUNC08G12000, OPUNC12G17550, OPUNC09G03990, OPUNC06G13740, OPUNC05G16140, OPUNC04G07730, OPUNC07G02080, OPUNC07G15760, OPUNC01G06690,
OPUNC01G18880, OPUNC02G22100, OPUNC02G00640, OPUNC03G23460, OPUNC03G30460, OPUNC01G26640, OPUNC05G23820, OPUNC01G04280, OPUNC12G14770, OPUNC01G03740, OPUNC02G35480, OPUNC01G12730, OPUNC08G06000, OPUNC07G14510, OPUNC04G07710, OPUNC05G03220, OPUNC02G02890, EPlOPUG00000000625, OPUNC01G01120, OPUNC05G18170, OPUNC06G24380, OPUNC02G20900, OPUNC08G15670, OPUNC03G30450, OPUNC06G20470,
OPUNC06G08850, OPUNC09G13980, OPUNC12G06170, OPUNC01G07760, OPUNC03G36090, OPUNC06G15740, OPUNC05G14750, OPUNC04G07970, OPUNC01G00780, OPUNC05G12690, OPUNC07G04620, OPUNC06G10170, OPUNC03G24380, OPUNC07G25310, EPlOPUG00000003258, OPUNC12G05510, OPUNC07G01020, OPUNC03G32050, OPUNC08G17130, OPUNC10G12440, OPUNC02G21840, EPlOPUG00000004965, OPUNC03G19880, OPUNC08G11140, OPUNC04G07660,
OPUNC05G07960, OPUNC06G19080, OPUNC12G06740, OPUNC01G14780, OPUNC12G05260, OPUNC04G09350, OPUNC06G04610, OPUNC10G08270, OPUNC11G13360, OPUNC03G10520, OPUNC06G09760, OPUNC08G13020, OPUNC05G22600, OPUNC01G26000, OPUNC03G07160, OPUNC08G12790, OPUNC06G13810, OPUNC10G05270, OPUNC12G05020, OPUNC11G05990, OPUNC02G23020, OPUNC07G18120, OPUNC03G14810, OPUNC03G30970, OPUNC07G00900,
OPUNC07G05300, OPUNC10G09140, OPUNC12G15090, OPUNC08G01160, OPUNC03G04130, OPUNC05G09620, OPUNC09G07700, OPUNC02G21280, OPUNC02G27370, OPUNC01G40700, OPUNC06G21400, OPUNC05G06490, OPUNC03G08160, OPUNC06G18540, OPUNC10G14610, OPUNC09G01150, OPUNC03G31260, OPUNC06G07140, OPUNC03G29540, OPUNC02G19990, OPUNC08G03480, OPUNC03G11620, OPUNC01G44210, OPUNC08G13790, OPUNC03G07870,
OPUNC02G18240, OPUNC03G28970, OPUNC10G15930, OPUNC03G33040, OPUNC01G42350, OPUNC05G04940, OPUNC05G25680, OPUNC07G19850, OPUNC05G12330, OPUNC01G36710, OPUNC05G16990, OPUNC03G16380, EPlOPUG00000000597, OPUNC02G20830, OPUNC02G33500, OPUNC12G15870, OPUNC01G42550, OPUNC09G16270, OPUNC07G22530, OPUNC02G06100, OPUNC12G02340, OPUNC01G23320, OPUNC07G14860, OPUNC02G31280, OPUNC04G05750,
OPUNC06G16450, OPUNC05G22040, EPlOPUG00000003096, OPUNC07G11070, EPlOPUG00000004505, OPUNC07G25890, OPUNC12G02990, OPUNC01G21990, OPUNC02G16550, OPUNC01G29030, OPUNC07G06240, OPUNC05G03240, OPUNC02G19360, OPUNC01G24660, OPUNC04G06910, OPUNC07G08760, OPUNC02G33660, OPUNC09G14690, OPUNC05G03230, OPUNC11G13230, OPUNC11G06630, OPUNC01G10110, OPUNC06G22290, OPUNC01G29050, OPUNC01G12350,
OPUNC04G26200, OPUNC12G10330, OPUNC09G03890, OPUNC06G14810, OPUNC12G12140, OPUNC06G09300, OPUNC01G24670, OPUNC08G18220, OPUNC02G09700, OPUNC05G16340, OPUNC07G25410, OPUNC08G16510, OPUNC07G01550, OPUNC12G07100, EPlOPUG00000003210, OPUNC06G14880, OPUNC02G26850, OPUNC04G16880, OPUNC02G23010, OPUNC03G00920, OPUNC12G02130, OPUNC06G12710, OPUNC08G16380, OPUNC04G22310, OPUNC08G01690,
OPUNC07G03810, OPUNC02G19280, OPUNC08G11500, OPUNC07G03840, OPUNC01G42150, OPUNC01G25320, OPUNC12G16040, OPUNC03G38410, OPUNC09G02690, OPUNC10G00270, OPUNC01G19320, OPUNC11G16270, OPUNC01G08520, OPUNC01G42140, OPUNC02G11900, OPUNC01G10560, OPUNC10G06980, OPUNC05G05010, OPUNC11G11370, OPUNC01G05520, OPUNC06G10020, OPUNC04G10710, OPUNC05G13190, OPUNC02G15710, OPUNC09G16760,
OPUNC07G07430, OPUNC03G34750, OPUNC01G41890, OPUNC10G05120, OPUNC03G28600, OPUNC06G17330, OPUNC01G02730, OPUNC03G27860, OPUNC02G34330, OPUNC02G16870, OPUNC05G13900, OPUNC01G16130, OPUNC07G20210, OPUNC02G28040, OPUNC02G03410, OPUNC10G11590, OPUNC05G02280, OPUNC12G00500, OPUNC01G18090, OPUNC03G05720, OPUNC02G07200, OPUNC02G00470, OPUNC07G17270, OPUNC07G22560, OPUNC01G33420,
OPUNC01G06910, OPUNC11G02650, OPUNC06G21050, OPUNC01G36440, OPUNC01G08820, OPUNC12G06710, OPUNC01G20250, OPUNC04G11300, LSM8, OPUNC04G10760, OPUNC07G18900, OPUNC02G11740, OPUNC01G05330, OPUNC12G06510, OPUNC12G17250, OPUNC02G18180, OPUNC07G17370, OPUNC03G37380, OPUNC02G18460, OPUNC01G38540, OPUNC07G20940, OPUNC02G08050, OPUNC04G06900, OPUNC04G11240, OPUNC01G17690,
OPUNC06G13070, OPUNC12G10730, OPUNC04G19950, OPUNC10G08510, EPlOPUG00000004653, OPUNC03G05850, EPlOPUG00000003938, OPUNC03G03720, OPUNC04G12550, OPUNC03G31070, EPlOPUG00000004618, OPUNC10G15290, OPUNC01G10200, OPUNC01G14770, OPUNC01G42920, OPUNC09G10600, EPlOPUG00000003226, OPUNC08G06340, OPUNC09G05130, OPUNC06G08600, OPUNC05G02810, OPUNC02G09590, OPUNC10G07750, OPUNC12G16030, OPUNC11G07560,
OPUNC02G15610, OPUNC04G14650, OPUNC09G06940, OPUNC03G21660, OPUNC03G01600, OPUNC02G01640, LIP1, OPUNC09G14810, OPUNC10G02500, OPUNC03G24680, OPUNC08G14200, OPUNC06G06280, OPUNC04G05080, OPUNC11G12790, OPUNC06G09900, OPUNC01G32340, OPUNC01G09570, OPUNC07G17400, OPUNC09G15150, OPUNC11G11670, OPUNC03G35940, OPUNC05G05500, OPUNC12G11250, OPUNC08G17960, OPUNC06G04540,
OPUNC12G14670, OPUNC09G03740, OPUNC02G01740, OPUNC10G14910, OPUNC07G20450, OPUNC03G17450, OPUNC03G30430, OPUNC02G07110, OPUNC10G08470, OPUNC03G36450, OPUNC01G41640, OPUNC04G03430, OPUNC04G05320, OPUNC02G14790, OPUNC03G31280, OPUNC03G25700, OPUNC05G15010, OPUNC01G34400, OPUNC09G15760, OPUNC07G18990, OPUNC03G06150, OPUNC04G17140, OPUNC01G36730, OPUNC05G03810, OPUNC03G11130,
OPUNC05G12790, OPUNC10G15420, OPUNC07G08320, OPUNC04G23350, OPUNC11G03360, OPUNC01G15070, OPUNC02G22350, OPUNC05G04060, OPUNC06G18350, OPUNC03G31460, OPUNC06G19130, OPUNC08G14410, OPUNC12G14570, OPUNC07G17980, OPUNC11G18850, OPUNC11G11760, OPUNC01G04740, OPUNC04G16560, OPUNC01G31570, OPUNC10G03140, OPUNC06G05090, OPUNC01G34220, OPUNC01G06440, OPUNC08G01790, OPUNC06G08440,
OPUNC01G07990, OPUNC02G12420, OPUNC05G04890, OPUNC05G06540, OPUNC02G21250, OPUNC08G05530, OPUNC02G17240, OPUNC04G24410, OPUNC05G07180, OPUNC09G13500, OPUNC01G21180, OPUNC08G19330, OPUNC02G32180, OPUNC04G10860, OPUNC12G01510, OPUNC01G11040, OPUNC01G40990, OPUNC11G20040, OPUNC02G07840, OPUNC03G33650, OPUNC07G15080, OPUNC12G10620, OPUNC12G13000, OPUNC03G34090, OPUNC04G17930,
OPUNC01G01410, OPUNC01G09800, OPUNC05G03550, OPUNC02G09580, OPUNC12G08680, OPUNC06G04060, OPUNC08G19260, OPUNC04G00720, OPUNC03G29160, OPUNC02G30160, OPUNC03G33080, OPUNC10G12230, OPUNC09G07760, OPUNC03G16870, OPUNC11G14280, OPUNC02G18650, OPUNC12G02260, OPUNC02G07180, OPUNC03G29760, OPUNC05G05210, OPUNC04G04350, OPUNC02G06070, OPUNC01G41050, OPUNC06G12330, OPUNC01G32530,
OPUNC12G11940, OPUNC09G00570, OPUNC02G33260, OPUNC11G18330, OPUNC03G31900, OPUNC09G00730, OPUNC03G20030, OPUNC03G19420, OPUNC02G01360, OPUNC03G20430, OPUNC08G13800, OPUNC06G16470, OPUNC10G08440, OPUNC03G27110, OPUNC07G10090, OPUNC04G23610, OPUNC03G36680, OPUNC03G13200, OPUNC07G25250, OPUNC01G15360, OPUNC02G25190, EPlOPUG00000002274, OPUNC02G21270, OPUNC09G13180, OPUNC04G04000,
OPUNC03G10980, OPUNC04G24300, EPlOPUG00000000619, OPUNC04G21750, OPUNC06G16440, OPUNC03G01770, OPUNC08G19600, OPUNC04G17280, OPUNC03G24820, OPUNC03G26350, OPUNC05G17090, OPUNC08G14290, OPUNC03G32170, OPUNC02G28960, OPUNC07G23520, OPUNC06G05530, OPUNC05G01000, OPUNC11G15430, OPUNC07G01680, OPUNC09G11060, OPUNC01G41520, OPUNC01G26130, OPUNC03G31670, OPUNC02G32250, OPUNC01G09750,
OPUNC03G33390, OPUNC07G22190, OPUNC05G21850, OPUNC10G13290, OPUNC08G10670, OPUNC04G12430, OPUNC05G07190, OPUNC04G28090, OPUNC05G04400, OPUNC01G30350, OPUNC01G10790, OPUNC02G35460, OPUNC11G10430, OPUNC09G05110, EPlOPUG00000004634, OPUNC04G17500, OPUNC04G20080, OPUNC11G11700, OPUNC03G23140, OPUNC02G06730, OPUNC08G13130, OPUNC12G14960, OPUNC04G24440, OPUNC04G11360, OPUNC04G27550,
OPUNC03G14210, OPUNC06G06880, OPUNC10G15080, OPUNC06G16180, OPUNC07G17530, OPUNC03G08230, OPUNC01G00330, OPUNC08G13760, OPUNC01G14820, OPUNC01G15080, EPlOPUG00000001246, OPUNC12G15940, OPUNC07G00400, OPUNC05G23350, OPUNC08G14530, OPUNC03G04050, OPUNC02G30430, OPUNC10G07070, OPUNC05G17530, OPUNC04G13590, OPUNC02G21830, OPUNC02G32660, OPUNC04G28350, OPUNC01G44550, OPUNC08G22060,
OPUNC02G00280, OPUNC02G16060, OPUNC02G07130, OPUNC07G20100, OPUNC03G11610, OPUNC03G29380, OPUNC02G14260, OPUNC06G07390, OPUNC12G12180, OPUNC01G13860, OPUNC05G08330, OPUNC08G21660, OPUNC03G16470, OPUNC11G18340, OPUNC04G12570, OPUNC03G01900, OPUNC07G07480, OPUNC04G22810, OPUNC04G25190, OPUNC03G30200, OPUNC10G08560, OPUNC01G05960, OPUNC03G00580, OPUNC11G19510, OPUNC10G08420,
OPUNC03G12130, OPUNC02G12070, OPUNC04G16600, OPUNC05G23130, OPUNC07G25340, OPUNC01G04290, OPUNC06G23170, OPUNC02G12570, OPUNC12G11290, OPUNC01G24600, OPUNC03G14430, OPUNC09G03760, OPUNC05G13440, OPUNC05G11330, OPUNC01G13080, OPUNC11G13430, OPUNC08G09810, OPUNC01G07350, OPUNC06G00820, OPUNC01G35450, OPUNC08G07020, OPUNC04G06510, OPUNC04G19470, OPUNC06G14890, OPUNC04G04770,
OPUNC11G12750, OPUNC06G06780, OPUNC08G00760, OPUNC10G11720, OPUNC02G31180, OPUNC07G21290, OPUNC08G12840, OPUNC05G03400, OP_Ba0021N11.22, OPUNC09G08040, OPUNC06G20220, OPUNC07G00010, OPUNC01G19480, OPUNC07G04750, OPUNC04G14290, OPUNC10G10730, OPUNC02G28460, OPUNC05G05540, OPUNC05G16660, OPUNC07G00080, OPUNC05G24890, OPUNC07G22770, OPUNC10G13410, OPUNC05G24570, OPUNC02G35150,
OPUNC10G04310, OPUNC06G04310, OPUNC08G18570, OPUNC02G01250, OPUNC03G38220, OPUNC09G10350, OPUNC06G20120, OPUNC06G13050, OPUNC08G07300, OPUNC12G17510, OPUNC12G18010, OPUNC11G14560, OPUNC04G23970, OPUNC03G21330, OPUNC02G03110, OPUNC07G16090, OPUNC08G03560, OPUNC08G06650, OPUNC10G11860, OPUNC02G17980, OPUNC01G24620, OPUNC05G20260, OPUNC05G15800, OPUNC07G18100, OPUNC03G18400,
OPUNC09G16360, OPUNC03G33590, OPUNC12G15850, OPUNC04G12260, OPUNC05G16360, OPUNC07G01730, OPUNC05G23040, EPlOPUG00000003777, OPUNC05G17290, OPUNC11G09390, OPUNC10G12100, OPUNC12G00370, OPUNC07G12720, EPlOPUG00000004646, OPUNC08G14710, OPUNC01G36190, OPUNC08G19710, OPUNC09G09630, OPUNC04G17270, OPUNC12G00350, OPUNC05G21620, OPUNC08G13990, OPUNC12G11090, OPUNC01G04670, OPUNC03G01730,
OPUNC10G14530, OPUNC04G27120, OPUNC06G09930, OPUNC03G17110, OPUNC04G07070, OPUNC06G03230, OPUNC06G12340, OPUNC07G18840, OPUNC01G21380, OPUNC02G03050, OPUNC09G15720, OPUNC03G30000, OPUNC09G13290, OPUNC07G24930, OPUNC04G27240, OPUNC02G24650, OPUNC01G10400, OPUNC10G10780, OPUNC07G07620, OPUNC07G25680, OPUNC12G08660, OPUNC04G15340, OPUNC01G22600, EPlOPUG00000002957, OPUNC06G05100,
OPUNC10G16210, EPlOPUG00000002463, OPUNC03G08570, OPUNC04G19490, OPUNC06G05620, OPUNC05G03320, OPUNC02G27260, OPUNC10G16010, OPUNC12G10500, OPUNC12G07020, OPUNC10G04390, OPUNC08G15660, OPUNC05G08240, OPUNC03G10390, OPUNC01G07800, OPUNC01G10980, OPUNC11G18380, OPUNC04G01390, OPUNC01G44830, OPUNC01G37990, OPUNC05G22310, OPUNC06G05210, OPUNC08G04000, OPUNC03G31020, OPUNC02G04960,
OPUNC04G25060, OPUNC12G01920, OPUNC08G19680, OPUNC07G18790, OPUNC02G19170, OPUNC03G15240, OPUNC07G22920, OPUNC09G15200, OPUNC10G06380, OPUNC11G01300, OPUNC02G00020, OPUNC03G38170, OPUNC01G20680, OPUNC08G17420, OPUNC02G33390, OPUNC01G04330, OPUNC03G24470, OPUNC02G25970, OPUNC09G08600, OPUNC12G12000, OPUNC06G21210, OPUNC05G19070, OPUNC06G13060, OPUNC04G01580, OPUNC02G14810,
OPUNC02G02120, OPUNC02G32960, OPUNC06G18020, OPUNC10G10890, OPUNC08G21340, OPUNC04G07790, OPUNC08G15860, OPUNC11G16000, OPUNC09G13810, OPUNC10G07270, OPUNC06G25930, OPUNC03G33820, OPUNC07G16540, OPUNC03G16580, OPUNC08G16550, OPUNC07G09170, OPUNC02G02700, OPUNC04G22510, OPUNC01G22190, OPUNC02G13140, OPUNC07G17360, OPUNC08G08000, OPUNC06G07750, OPUNC08G09940, OPUNC11G11600,
OPUNC05G08660, OPUNC08G04440, OPUNC03G30010, OPUNC04G13140, OPUNC01G35790, OPUNC10G03450, OPUNC12G11680, OPUNC04G09580, OPUNC06G10410, EPlOPUG00000000616, OPUNC03G03200, OPUNC11G04860, OPUNC03G33860, OPUNC12G04460, OPUNC12G15780, OPUNC03G14570, OPUNC01G35050, OPUNC03G11830, OPUNC01G05430, OPUNC03G08150, OPUNC03G29670, EPlOPUG00000003270, OPUNC06G22190, OPUNC04G05860, OPUNC07G06590,
OPUNC01G23770, OPUNC03G32300, OPUNC04G11210, OPUNC01G44760, OPUNC06G16530, OPUNC03G17570, OPUNC02G05650, OPUNC01G09150, OPUNC06G17060, OPUNC02G18150, OPUNC03G06120, OPUNC12G12220, OPUNC09G16980, OPUNC03G37850, OPUNC08G19500, EPlOPUG00000000642, OPUNC01G05930, OPUNC02G20660, OPUNC06G18060, OPUNC10G02990, OPUNC04G02290, OPUNC01G31400, OPUNC03G30780, OPUNC12G13890, OPUNC06G15330,
OPUNC03G27190, OPUNC06G16960, OPUNC07G10970, OPUNC09G14410, OPUNC12G11820, OPUNC02G18750, OPUNC05G19370, OPUNC02G02450, OPUNC04G07380, OPUNC02G27080, OPUNC03G00910, OPUNC01G43900, OPUNC10G07170, OPUNC04G08740, OPUNC10G08220, EPlOPUG00000002775, OPUNC02G31240, OPUNC11G11360, EPlOPUG00000001775, OPUNC05G21150, OPUNC04G15300, OPUNC05G20810, OPUNC07G02670, EPlOPUG00000003488, OPUNC06G24650,
OPUNC01G05350, OPUNC09G11920, OPUNC01G10970, OPUNC11G17630, OPUNC05G11000, OPUNC05G14420, OPUNC04G00570, OPUNC08G03540, OPUNC06G15080, OPUNC10G10200, OPUNC03G12250, OPUNC12G16650, OPUNC11G00950, OPUNC03G24850, OPUNC02G24660, OPUNC02G06720, OPUNC09G11010, OPUNC02G32700, OPUNC05G08450, OPUNC04G14090, OPUNC10G02020, OPUNC09G13680, OPUNC08G07970, OPUNC03G36820, OPUNC11G06360,
OPUNC12G09620, OPUNC08G21640, OPUNC05G25810, OPUNC04G14370, OPUNC01G12550, OPUNC03G29900, OPUNC04G07140, OPUNC04G24620, OPUNC08G18670, OPUNC01G22510, OPUNC06G00810, OPUNC01G39030, OPUNC02G28600, OPUNC03G29150, OPUNC06G15790, OPUNC08G14880, OPUNC06G09070, OPUNC05G00960, OPUNC04G03710, OPUNC05G11970, OPUNC10G16720, OPUNC09G09810, OPUNC03G19860, OPUNC09G03010, OPUNC01G35870,
OPUNC03G18270, OPUNC09G05620, OPUNC01G42860, OPUNC01G23480, OPUNC03G27620, OPUNC09G08830, OPUNC03G23810, OPUNC11G07630, OPUNC12G09890, OPUNC10G06490, OPUNC08G19420, OPUNC08G13310, OPUNC04G09120, OPUNC02G04340, OPUNC10G14450, OPUNC09G17810, OPUNC04G02160, OPUNC04G22220, OPUNC02G20950, OPUNC06G16210, OPUNC03G32030, OPUNC07G14290, OPUNC07G04640, OPUNC06G12230, OPUNC11G04530,
OPUNC12G14560, OPUNC08G08250, OPUNC03G12890, OPUNC05G13520, OPUNC01G19140, OPUNC07G18250, OPUNC01G34610, OPUNC08G09610, OPUNC02G00350, OPUNC02G04920, OPUNC01G04980, OPUNC12G11870, OPUNC11G11960, OPUNC02G21800, OPUNC07G05240, OPUNC03G22930, OPUNC06G07680, OPUNC12G13610, OPUNC06G21110, OPUNC02G00660, EPlOPUG00000003054, OPUNC05G11660, OPUNC01G31930, OPUNC03G31440, OPUNC07G21430,
OPUNC08G04210, OPUNC01G07530, OPUNC03G21940, OPUNC02G19400, EPlOPUG00000002391, OPUNC02G00310, OPUNC11G02870, OPUNC12G10630, OPUNC12G17360, OPUNC06G19780, OPUNC06G25230, OPUNC10G06750, OPUNC08G10500, OPUNC01G13690, OPUNC03G07150, OPUNC05G10580, EPlOPUG00000003358, EPlOPUG00000002605, OPUNC08G02510, OPUNC02G22190, OPUNC09G08890, OPUNC11G03530, OPUNC10G12900, OPUNC11G07870, OPUNC12G03200,
EPlOPUG00000004655, OPUNC06G03040, OPUNC02G32870, OPUNC01G41720, OPUNC12G08630, OPUNC11G12670, OPUNC02G04230, EPlOPUG00000004532, OPUNC08G09550, OPUNC07G23850, OPUNC04G14330, OPUNC07G05650, OPUNC11G09400, OPUNC06G23750, OPUNC03G22070, OPUNC02G18390, OPUNC08G05710, OPUNC03G35350, OPUNC01G33530, OPUNC06G15590, OPUNC05G11280, OPUNC02G12720, OPUNC07G22250, OPUNC07G18060, OPUNC02G05100,
OPUNC09G16000, OPUNC03G28620, OPUNC02G20100, OPUNC08G08070, OPUNC02G32550, OPUNC01G38330, OPUNC06G08960, OPUNC04G24480, OPUNC10G01760, OPUNC03G22670, OPUNC06G06770, OPUNC04G05810, EPlOPUG00000004071, OPUNC11G03590, OPUNC07G03430, OPUNC01G33090, OPUNC11G01720, OPUNC03G00740, OPUNC05G20730, OPUNC03G21490, OPUNC11G08720, OPUNC04G10950, OPUNC12G13760, OPUNC06G13100, OPUNC07G03210,
OPUNC05G01890, OPUNC04G25140, OPUNC10G14820, OPUNC02G15230, OPUNC04G26820, EPlOPUG00000004508, OPUNC12G04210, OPUNC12G12990, OPUNC03G02540, OPUNC01G42580, OPUNC02G23180, OPUNC04G00900, OPUNC02G00770, OPUNC09G16550, OPUNC12G03000, OPUNC12G10440, OPUNC07G17220, OPUNC07G08720, OPUNC08G05910, NBP35, OPUNC09G18460, OPUNC04G13120, OPUNC09G12460, OPUNC07G06480, OPUNC11G17310,
OPUNC11G10880, OPUNC07G10680, OPUNC10G09780, OPUNC10G08190, OPUNC08G03110, OPUNC12G07920, OPUNC07G00060, OPUNC04G24970, OPUNC06G03260, OPUNC03G06780, OPUNC01G41810, OPUNC06G02220, OPUNC08G09590, OPUNC07G07460, OPUNC11G18220, OPUNC03G28450, OPUNC03G16480, OPUNC07G19400, OPUNC02G11080, OPUNC05G14910, OPUNC08G03730, OPUNC07G11540, OPUNC04G11380, OPUNC08G16130, OPUNC12G06200,
OPUNC04G02720, OPUNC03G01870, OPUNC03G03350, OPUNC03G28170, OPUNC04G24910, OPUNC05G08900, OPUNC12G02460, OPUNC09G15130, OPUNC01G35770, OPUNC06G06540, OPUNC12G04140, OPUNC03G11100, OPUNC02G06300, OPUNC03G14520, OPUNC12G11430, OPUNC06G05960, OPUNC08G04600, OPUNC12G11530, OPUNC07G07740, OPUNC07G13420, OPUNC02G27200, OPUNC09G15460, OPUNC01G03960, OPUNC05G09530, OPUNC02G27430,
OPUNC01G40940, OPUNC10G06300, OPUNC05G13110, OPUNC07G03620, OPUNC12G04200, OPUNC03G29800, OPUNC03G08220, OPUNC03G13730, EPlOPUG00000004627, OPUNC08G16300, OPUNC05G09750, OPUNC05G07110, OPUNC01G34970, OPUNC05G02550, OPUNC11G13130, OPUNC07G01520, OPUNC05G25500, OPUNC06G09240, OPUNC08G17480, OPUNC07G10500, OPUNC04G19190, OPUNC12G18370, OPUNC06G20640, OPUNC04G20220, OPUNC09G14000,
EPlOPUG00000003449, OPUNC02G28330, OPUNC07G03420, OPUNC02G02360, OPUNC03G13130, OPUNC12G11470, OPUNC01G21360, OPUNC02G12300, OPUNC01G24850, OPUNC12G16110, OPUNC05G03390, OPUNC10G11910, OPUNC12G06380, OPUNC02G12490, OPUNC09G09160, OPUNC02G16450, OPUNC02G04950, OPUNC04G10570, OPUNC03G36210, OPUNC05G01440, OPUNC01G33220, OPUNC03G27530, OPUNC09G17900, OPUNC08G00640, OPUNC01G36820,
OPUNC05G03510, OP_Ba0089L24.35, OPUNC10G18170, OPUNC02G05730, OPUNC01G12700, OPUNC09G08290, OPUNC04G04890, OPUNC11G17940, OPUNC05G23060, OPUNC03G17310, OPUNC03G33570, OPUNC11G08690, OPUNC05G17020, OPUNC12G03280, OPUNC05G12310, OPUNC04G16590, OPUNC12G16460, OPUNC07G24600, OPUNC01G10700, OPUNC03G20500, OPUNC07G21490, OPUNC02G15680, OPUNC05G14300, OPUNC11G01770, OPUNC06G05000,
OPUNC03G11160, OPUNC09G14450, OPUNC01G44050, OPUNC09G10930, OPUNC08G17320, OPUNC09G02410, OPUNC01G17990, OPUNC07G22310, OPUNC07G18450, OPUNC05G24360, OPUNC05G02780, OPUNC02G23880, OPUNC10G13840, OPUNC12G08590, OPUNC06G16030, OPUNC01G23140, OPUNC10G12400, OPUNC04G22600, OPUNC10G05050, OPUNC09G10300, OPUNC04G10090, OPUNC04G02270, OPUNC06G04750, OPUNC05G16950, OPUNC08G13910,
OPUNC02G02000, OPUNC01G19690, OPUNC11G16810, OPUNC02G04930, OPUNC02G11160, OPUNC05G06770, OPUNC05G25140, OPUNC02G32470, OPUNC01G10030, OPUNC01G31960, OPUNC03G11630, OPUNC12G16670, OPUNC05G07900, OPUNC03G13260, OPUNC07G16790, OPUNC02G18100, OPUNC03G07030, OPUNC12G15570, OPUNC12G17210, EPlOPUG00000004651, OPUNC09G16500, OPUNC02G10620, OPUNC10G02530, OPUNC05G23200, OPUNC06G11510,
OPUNC07G19260, OPUNC12G15190, OPUNC07G08420, OPUNC04G07300, OPUNC01G17780, OPUNC04G10070, OPUNC12G13880, OPUNC07G15690, OPUNC05G10830, EPlOPUG00000003516, OPUNC06G25070, OPUNC09G02450, OPUNC08G14570, OPUNC03G37830, OPUNC12G03700, OPUNC02G09890, EPlOPUG00000003665, OPUNC12G06190, OPUNC01G36230, OPUNC04G06490, OPUNC01G44220, OPUNC05G13600, EIF6, OPUNC06G07340, OPUNC06G01640,
OPUNC03G19870, OPUNC09G04570, EPlOPUG00000000290, OPUNC02G33340, OPUNC04G18920, OPUNC01G30650, OPUNC06G25020, OPUNC10G17740, OPUNC05G22360, EPlOPUG00000002422, OPUNC02G21090, OPUNC01G00730, OPUNC01G38760, OPUNC08G16610, OPUNC01G38460, OPUNC03G23850, OPUNC04G27670, OPUNC06G10750, OPUNC02G09820, OPUNC02G03080, OPUNC11G13590, OPUNC04G09770, OPUNC05G23710, OPUNC06G07110, OPUNC10G17930,
OPUNC10G16260, OPUNC11G04820, OPUNC07G02600, OPUNC06G23900, OPUNC01G42480, OPUNC04G17650, OPUNC06G17950, OPUNC08G14310, OPUNC06G16810, OPUNC01G19080, OPUNC06G06820, OPUNC07G05250, OPUNC04G05740, OPUNC01G40080, OPUNC07G02680, OPUNC07G25040, OPUNC12G08870, OPUNC08G03340, OPUNC03G31130, OPUNC02G29700, OPUNC05G21080, OPUNC03G04900, OPUNC03G28180, OPUNC02G18790, OPUNC06G06560,
OPUNC01G05900, OPUNC05G25310, OPUNC03G36870, OPUNC08G05290, EPlOPUG00000002684, OPUNC02G34030, OPUNC08G16980, OPUNC02G33720, OPUNC01G08500, OPUNC03G07320, OPUNC10G14400, OPUNC11G01390, OPUNC03G33060, OPUNC12G04060, OPUNC01G18010, OPUNC01G20580, OPUNC04G16330, OPUNC07G01220, OPUNC10G00930, OPUNC01G26530, OPUNC05G17790, OPUNC02G15600, OPUNC05G19140, OPUNC12G17830, OPUNC09G01060,
OPUNC02G34420, OPUNC04G00980, OPUNC01G40060, OPUNC03G10140, OPUNC07G11860, OPUNC03G00790, OPUNC01G19830, OPUNC01G20900, OPUNC05G13400, OPUNC09G06680, OPUNC11G04520, OPUNC06G00060, OPUNC01G02580, OPUNC08G21270, OPUNC02G24120, OPUNC04G23030, OPUNC02G20730, OPUNC02G18440, OPUNC11G18680, OPUNC08G17800, OPUNC12G10280, OPUNC01G05170, EPlOPUG00000004199, OPUNC03G35090, OPUNC07G18700,
OPUNC05G17570, OPUNC12G11310, OPUNC04G21170, OPUNC12G02850, OPUNC03G09090, OPUNC07G18390, OPUNC07G03370, OPUNC09G07500, OPUNC01G09400, OPUNC04G15870, OPUNC06G24670, OPUNC06G13090, OPUNC11G02690, OPUNC04G11680, OPUNC01G41660, OPUNC02G07790, OPUNC06G21100, OPUNC03G18490, OPUNC10G12250, OPUNC08G09490, OPUNC06G12560, OPUNC11G07750, OPUNC05G22100, OPUNC05G04590, OPUNC08G15280,
OPUNC01G29650, OPUNC03G05090, OPUNC11G10270, OPUNC09G07160, OPUNC11G12110, OPUNC06G21800, OPUNC03G27480, OPUNC06G02570, OPUNC08G06260, OPUNC11G15050, OPUNC01G44600, OPUNC11G10380, OPUNC01G38660, OPUNC11G06140, OPUNC02G24440, OPUNC04G20100, OPUNC01G44160, OPUNC04G16890, OPUNC10G16800, OPUNC07G23290, OPUNC03G32010, OPUNC01G11810, OPUNC02G11950, OPUNC03G01090, OPUNC06G09680,
OPUNC10G11340, OPUNC10G05980, OPUNC02G07880, OPUNC07G03860, OPUNC03G33430, OPUNC06G04460, OPUNC06G23470, OPUNC06G04770, OPUNC05G07920, OPUNC01G33820, OPUNC07G00940, OPUNC08G15630, EPlOPUG00000003525, OPUNC04G16420, OPUNC01G16360, OPUNC05G19590, OPUNC05G04900, OPUNC05G05930, OPUNC03G03700, OPUNC11G09020, OPUNC03G00440, OPUNC08G08760, OPUNC02G18200, OPUNC05G06650, OPUNC11G18910,
OPUNC10G01990, OPUNC02G05800, OPUNC06G18290, OPUNC04G25270, OPUNC01G01020, OPUNC09G14960, OPUNC02G34560, OPUNC02G01410, OPUNC06G12370, OPUNC08G05260, OPUNC06G01630, EPlOPUG00000004642, OPUNC11G13640, OPUNC10G06890, OPUNC06G05430, OPUNC03G30910, OPUNC06G23030, OPUNC12G15680, OPUNC02G23130, OPUNC11G16480, OPUNC05G23050, OPUNC03G30620, OPUNC04G18300, OPUNC05G25430, OPUNC09G06900,
OPUNC03G20590, OPUNC11G08880, OPUNC02G26270, OPUNC06G01900, OPUNC01G17770, OPUNC01G25000, OPUNC03G33750, OPUNC07G25270, OPUNC07G18130, OPUNC07G03940, OPUNC02G02240, EPlOPUG00000000674, OPUNC03G28340, OPUNC10G12690, OPUNC03G09010, EPlOPUG00000003948, OPUNC09G13700, OPUNC06G23510, OPUNC09G13450, OPUNC01G26610, OPUNC04G22180, OPUNC01G05910, OPUNC08G04910, OPUNC11G20000, OPUNC03G36600,
OPUNC04G22450, OPUNC11G17520, OPUNC07G23830, OPUNC02G18980, OPUNC04G15970, OPUNC04G03650, OPUNC08G02370, OPUNC08G11060, OPUNC02G27520, OPUNC11G05530, OPUNC07G12280, OPUNC02G05540, OPUNC08G08790, OPUNC07G14450, EPlOPUG00000004967, OPUNC06G15730, OPUNC12G00530, OPUNC01G26720, OPUNC03G29410, OPUNC06G19180, OPUNC04G04090, OPUNC05G04790, OPUNC12G01270, OPUNC03G11260, OPUNC02G34200,
OPUNC08G18210, OPUNC10G13300, OPUNC02G04280, OPUNC02G25160, OPUNC02G02550, OPUNC11G02970, OPUNC03G01530, OPUNC10G14730, OPUNC02G35540, OPUNC02G03720, OPUNC02G08730, OPUNC09G13060, OPUNC09G11830, OPUNC01G09600, OPUNC11G04810, OPUNC12G04970, OPUNC07G13460, OPUNC03G07560, OPUNC11G13020, OPUNC04G18040, OPUNC04G21660, OPUNC04G20180, OPUNC07G12080, OPUNC02G29210, OPUNC10G00280,
OPUNC03G30820, OPUNC08G04970, OPUNC05G25520, OPUNC07G14130, OPUNC04G26430
